# Nitrogen metabolism - Pyrus communis (pear)
KEGG pathway pcox00910
Organism: Pyrus communis (pear) (Eukaryotes > Plants > Eudicots > Rose family)
Genes are placed on KEGG's reference pathway by orthology. The organism may not use every step.
Only part of this genome's gene assignments is listed here.
Class: Metabolism > Energy metabolism

The biological process of the nitrogen cycle is a complex interplay among different microorganisms catalyzing different reactions, where nitrogen is found in various oxidation states ranging from +5 in nitrate to -3 in ammonia. The core nitrogen cycle involves four reduction pathways and two oxidation pathways. Nitrogen fixation is the process of reducing atmospheric molecular nitrogen to ammonia, a biologically useful reduced form incorporated into amino acids and other vital compounds. The ability of fixing atmospheric nitrogen by the nitrogenase enzyme complex is present in restricted prokaryotes (diazotrophs). The other reduction pathways are assimilatory nitrate reduction and dissimilatory nitrate reduction both for conversion to ammonia, and denitrification. Denitrification is a respiration in which nitrate or nitrite is reduced as a terminal electron acceptor under low oxygen or anoxic conditions, producing gaseous nitrogen compounds (N2, NO and N2O) to the atmosphere. The two oxidation pathways are nitrification and anaerobic ammonium oxidation (anammox). Nitrification is the oxidation of ammonia (NH3) with oxygen into nitrite followed by the oxidation of nitrite into nitrate. The first step is performed by ammonia-oxidizing microorganisms (e.g., Nitrosomonas and Nitrosococcus) and the second step by nitrite-oxidizing microorganisms (e.g., Nitrobacter). Anammox is a biochemical process of oxidizing ammonium (NH4+) into dinitrogen gas (N2) using nitrite as an electron acceptor. It occurs in the anammoxosome, a membrane bound compartment inside the cytoplasm, of anammox bacteria (e.g., Planctomycetes).

Assimilatory nitrate reduction, nitrate => ammonia (module M00531, complete in this genome):
1. Nitrate => Nitrite. Nitrite + NAD+ + H2O <=> Nitrate + NADH + H+ (R00794, EC 1.7.1.1, 1.7.1.2). Catalysed by nitrate reductase (NAD(P)H): 137718625. Alternatively: Nitrite + NADP+ + H2O <=> Nitrate + NADPH + H+ (R00796, EC 1.7.1.2, 1.7.1.3). Catalysed by nitrate reductase (NAD(P)H): 137718625.
2. Nitrite => Ammonia. Reaction R00790 or R00787 or R00789.

Further reactions:
- Ammonia => L-Glutamine. ATP + L-Glutamate + Ammonia <=> ADP + Orthophosphate + L-Glutamine (R00253, EC 6.3.1.2). Catalysed by glutamine synthetase: 137712882, 137739038.
- L-Glutamine => L-Glutamate. 2 L-Glutamate + 2 Oxidized ferredoxin <=> L-Glutamine + 2-Oxoglutarate + 2 Reduced ferredoxin + 2 H+ (R00021, EC 1.4.7.1). Catalysed by glutamate synthase (ferredoxin): GLU2 (137713033).
- CO2 => HCO3-. HCO3- + H+ <=> CO2 + H2O (R10092, EC 4.2.1.1). Catalysed by carbonic anhydrase: 137729461, 137729905, 137731028, 137739166; carbonic anhydrase: 137741415, ACA1 (137744202), 137745177.
- HCO3- + Cyanate => Carbamate. Cyanate + H+ + HCO3- <=> CO2 + Carbamate (R03546, EC 4.2.1.104). Catalysed by cyanate lyase: CYN (137736875).
- Formamide => Ammonia + Formate. Formamide + H2O <=> Formate + Ammonia (R00524, EC 3.5.1.49). Catalysed by formamidase: 137734553.

Modules complete in this genome:
- Assimilatory nitrate reduction, nitrate => ammonia (M00531)
